One subsystem of EMBL GEMs Weissella bombi R 53094, a genome-scale metabolic model of Weissella bombi R 53094: 5 reactions and 4 genes.
The model file names no subsystems; reactions are grouped by the subsystem or pathway that their identifiers have in BiGG, VMH, KEGG or MetaCyc, so a group may be only a fragment of its pathway.

1. Citrate lyase, EC 4.1.3.6
   Citrate => Acetate + Oxaloacetate  (cytosol)
   Genes: WP_092461255.1 and WP_092461256.1 and WP_092461257.1

2. Fumarase, EC 4.2.1.2
   Fumarate + H2O <=> L-Malate  (cytosol)

3. 2 oxoglutarate decarboxylase, EC 4.1.1.71
   2-Oxoglutarate + H+ => CO2 + Succinic semialdehyde  (cytosol)
   Genes: WP_092462542.1

4. Succinate dehydrogenase, EC 1.3.5.1
   Flavin adenine dinucleotide reduced + Fumarate => Flavin adenine dinucleotide oxidized + Succinate  (cytosol)

5. Succinyl-CoA synthetase (ADP-forming), EC 6.2.1.5
   ATP + Coenzyme A + Succinate <=> ADP + Phosphate + Succinyl-CoA  (cytosol)

Subsystem: Citric Acid Cycle